Type III secretion system in Sinimarinibacterium NLF-5-8

Genome GCF_010092425.1 (Gammaproteobacteria); 5 of 37 orthologous groups present.

- FlgN, Flagellar biosynthesis/type III secretory pathway chaperone FlgN (COG3418): GT972_RS13565 (WP_162079083.1, 155 aa)
- MltE, Lytic murein transglycosylase or regulatory protein (may contain LysM/invasin domain), includes type III secretion system proteins IagB/IpgF/YsaH (COG0741): GT972_RS01800 (WP_162077045.1, 160 aa), GT972_RS08065 (WP_238388214.1, 190 aa), GT972_RS11230 (WP_162078690.1, 659 aa)
- SctL, Flagellar biosynthesis/Type III secretion system stator protein FliH/YscL/OrgB/HrpE, SctL family (COG1317): GT972_RS03105 (WP_162077288.1, 214 aa)
- SctN, Flagellar biosynthesis/Type III secretion system ATPase FliI/YscN/InvC/EscN, SctN family (COG1157): GT972_RS03110 (WP_162077289.1, 461 aa)
- SctQ, Flagellar biosynthesis/Type III secretion system protein FliN/YscQ/SpaO/HrcQ, SctQ family (COG1886): GT972_RS03135 (WP_162077294.1, 111 aa)
Not found in this genome: LcrH (COG6021), LcrQ (COG6030), SctA (COG6009), SctB (COG6010), SctD (COG6011), SctE (COG5613), SctF (COG6012), SctG (COG3126), SctI (COG6013), SctJ (COG4669), SctK (COG6014), SctO (COG6015), SctP (COG6016), SctR (COG4790), SctS (COG4794), SctT (COG4791), SctU (COG4792), SctV (COG4789), SctW (COG6017), SycN (COG6023), TyeA (COG6024), YlqH (COG2257), YopE (COG6025), YopH (COG5599), YopM (COG4886), YopP (COG6026), YopR (COG6028), YopT (COG6029), YscB (COG6020), YscE (COG6019), YscG (COG6018), YscX (COG6022)
